Organism: Fulvimarina endophytica. Proteins placed by automatic annotation (unreviewed entries).

Sub-pathway: heme O from protoheme
Step 1 of 1: heme o synthase (EC 2.5.1.141). Genes: ctaB (DYI37_08145, A0A371X4Y3)
  heme b + (2E,6E)-farnesyl diphosphate + H2O = Fe(II)-heme o + diphosphate [RHEA:28070]

Pathway: heme O biosynthesis (porphyrin-containing compound metabolism) in Fulvimarina endophytica.
